7-cyano-7-deazaguanine biosynthesis in Ureibacillus antri

Class: Purine metabolism. Proteins placed by automatic annotation (unreviewed entries).

Member: 6-carboxytetrahydropterin synthase (EC 4.1.2.50). Genes: queD (EK386_16255, A0A3S0WER0)
  7,8-dihydroneopterin 3'-triphosphate + H2O = 6-carboxy-5,6,7,8-tetrahydropterin + triphosphate + acetaldehyde + 2 H(+) [RHEA:27966]
Member: 7-carboxy-7-deazaguanine synthase (EC 4.3.99.3). Genes: queE (EK386_16250, A0A432L8P5)
  6-carboxy-5,6,7,8-tetrahydropterin + H(+) = 7-carboxy-7-carbaguanine + NH4(+) [RHEA:27974]
Member: 7-cyano-7-deazaguanine synthase (EC 6.3.4.20). Genes: queC (EK386_16260, A0A3S0PMQ1)
  7-carboxy-7-carbaguanine + NH4(+) + 2 ATP = 7-cyano-7-carbaguanine + 2 AMP + 2 diphosphate + 2 H(+) [RHEA:27982]
